# Idua
Organism: Mus musculus (translated from human by orthology)
Evidence: text mining, prediction, high-throughput screens or automatic expansion of pathway diagrams; not curated as such by hand
Identifier: Q8BMG0

Text-mined or predicted regulation:
Transcription factors without a cited paper, each regulates transcription of Idua: Cebpa, Ctcf, E2f4, Egr1, Esr1, Foxa1, Hnf4a, Mitf, Tfap2c, Znf263 [PAZAR, DoRothEA confidence D]; Maff, Mafk [ENCODE-proximal]; Mbd2 [ReMap, DoRothEA confidence D]